Organism: Carica papaya. PlantSEED functional roles with their genes and reactions; genes were assigned by protein similarity to curated Arabidopsis enzymes.

NAD-dependent malic enzyme (EC 1.1.1.38)
  genes: evm.model.supercontig_18.186
  NAD + L-Malate <=> NADH + CO2 + Pyruvate
Dihydrolipoamide acetyltransferase component of pyruvate dehydrogenase complex (EC 2.3.1.12)
  genes: evm.model.supercontig_128.57, evm.model.supercontig_3.118, evm.model.supercontig_106.32, evm.model.supercontig_66.53
  NAD + CoA + Pyruvate <=> NADH + CO2 + Acetyl-CoA
Dihydrolipoamide dehydrogenase of pyruvate dehydrogenase complex (EC 1.8.1.4)
  genes: evm.model.supercontig_929.4
  NAD + CoA + Pyruvate <=> NADH + CO2 + Acetyl-CoA
Pyruvate dehydrogenase E1 component alpha subunit (EC 1.2.4.1)
  genes: evm.model.supercontig_5.322, evm.model.supercontig_193.13
  NAD + CoA + Pyruvate <=> NADH + CO2 + Acetyl-CoA
Pyruvate dehydrogenase E1 component beta subunit (EC 1.2.4.1)
  genes: evm.model.supercontig_4.131, evm.model.supercontig_4.132, evm.model.supercontig_99.65, evm.model.supercontig_123.56, evm.model.supercontig_246.2
  NAD + CoA + Pyruvate <=> NADH + CO2 + Acetyl-CoA
Citrate synthase (si) (EC 2.3.3.1)
  genes: evm.model.supercontig_50.64, evm.model.supercontig_189.5
  CoA + H+ + Citrate <=> H2O + Acetyl-CoA + Oxaloacetate
Malate dehydrogenase (EC 1.1.1.37)
  genes: evm.model.supercontig_129.41, evm.model.supercontig_20.65, evm.model.supercontig_423.5, evm.model.supercontig_131.66, evm.model.supercontig_44.59
  NAD + L-Malate <=> NADH + Oxaloacetate + H+
Succinyl-CoA ligase [ADP-forming] alpha chain (EC 6.2.1.5)
  genes: evm.model.supercontig_0.123
  ATP + CoA + Succinate <=> ADP + Phosphate + Succinyl-CoA
Succinyl-CoA ligase [ADP-forming] beta chain (EC 6.2.1.5)
  genes: evm.model.supercontig_165.35
  ATP + CoA + Succinate <=> ADP + Phosphate + Succinyl-CoA
2-oxoglutarate dehydrogenase E1 component (EC 1.2.4.2)
  genes: evm.model.supercontig_162.13
  NAD + CoA + 2-Oxoglutarate <=> NADH + CO2 + Succinyl-CoA
Dihydrolipoamide dehydrogenase of 2-oxoglutarate dehydrogenase (EC 1.8.1.4)
  genes: evm.model.supercontig_146.65
  NAD + CoA + 2-Oxoglutarate <=> NADH + CO2 + Succinyl-CoA
Dihydrolipoamide succinyltransferase component (E2) of 2-oxoglutarate dehydrogenase complex (EC 2.3.1.61)
  genes: evm.model.supercontig_1199.1
  NAD + CoA + 2-Oxoglutarate <=> NADH + CO2 + Succinyl-CoA
Malate synthase (EC 2.3.3.9)
  genes: evm.model.supercontig_4.107
  CoA + H+ + L-Malate <=> H2O + Acetyl-CoA + Glyoxalate
Isocitrate lyase (EC 4.1.3.1), group II (plants and fungi)
  genes: evm.model.supercontig_8.225
  D-threo-Isocitric acid <=> Succinate + Glyoxalate
Fumarate hydratase class II (EC 4.2.1.2)
  genes: evm.model.supercontig_27.118, evm.model.supercontig_151.34
  L-Malate <=> H2O + Fumarate
Aconitate hydratase (EC 4.2.1.3)
  genes: evm.model.supercontig_6.311, evm.model.supercontig_12.301, evm.model.supercontig_87.76
  D-threo-Isocitric acid <=> H2O + cis-Aconitate
  Citrate <=> H2O + cis-Aconitate
Succinate dehydrogenase (ubiquinone) flavoprotein subunit SDH1/SDHA (EC 1.3.5.1)
  genes: evm.model.supercontig_6.105
  Succinate + Ubiquinone-8 => Fumarate + Ubiquinol-8
Succinate dehydrogenase (ubiquinone) iron-sulfur subunit SDH2/SDHB (EC 1.3.5.1)
  genes: evm.model.supercontig_130.56, evm.model.supercontig_283.8
  Succinate + Ubiquinone-8 => Fumarate + Ubiquinol-8
Succinate dehydrogenase (ubiquinone) plant-specific subunit SDH5
  genes: evm.model.supercontig_8.57
  Succinate + Ubiquinone-8 => Fumarate + Ubiquinol-8
Succinate dehydrogenase (ubiquinone) plant-specific subunit SDH7
  genes: evm.TU.contig_35589.2
  Succinate + Ubiquinone-8 => Fumarate + Ubiquinol-8
Pyruvate decarboxylase (EC 4.1.1.1)
  genes: evm.model.supercontig_7.43, evm.model.supercontig_120.23, evm.model.supercontig_120.49
  Pyruvate + H+ => CO2 + Acetaldehyde
Acetolactate synthase large subunit (EC 2.2.1.6)
  genes: evm.model.supercontig_13.109
  2 Pyruvate + H+ => CO2 + (S)-2-Acetolactate
  Pyruvate + H+ + 2-Oxobutyrate => CO2 + 2-Aceto-2-hydroxybutanoate
Acetolactate synthase small subunit (EC 2.2.1.6)
  genes: evm.model.supercontig_250.14
  2 Pyruvate + H+ => CO2 + (S)-2-Acetolactate
  Pyruvate + H+ + 2-Oxobutyrate => CO2 + 2-Aceto-2-hydroxybutanoate

PlantSEED subsystem: TCA cycle.
Class: Central Carbon
MetaCyc pathways covered: glyoxylate cycle; TCA cycle II (plants and fungi)